One subsystem of EMBL GEMs Pantoea rwandensis ND04, a genome-scale metabolic model of Pantoea rwandensis ND04: 8 reactions and 2 genes.
The model file names no subsystems; reactions are grouped by the subsystem or pathway that their identifiers have in BiGG, VMH, KEGG or MetaCyc, so a group may be only a fragment of its pathway.

reaction | equation | compartment | EC | gene rule | PMID
FMN dependent monooxygenase  ethanesulfonate | O2 + Ethanesulfonate + Flavin mononucleotide reduced -> Acetaldehyde + FMN + H+ + H2O + Sulfite | cytosol | - | WP_038645600.1 | -
Sulfite reductase  NADPH2 | 4 H+ + 3 NADPH + Sulfite -> 3 H2O + Hydrogen sulfide + 3 NADP+ | cytosol | 1.8.1.2 | WP_038649513.1 | -
FmnRD dependent monooxygenase  methanesulfonate | Methanesulfonate + O2 + Flavin mononucleotide reduced -> Formaldehyde + FMN + H+ + H2O + Sulfite | cytosol | - | WP_038645600.1 | -
FMN dependent monooxygenase  butanesulfonate | O2 + Butanesulfonate + Flavin mononucleotide reduced -> Butanal + FMN + H+ + H2O + Sulfite | cytosol | - | WP_038645600.1 | -
FMN dependent monooxygenase  hexanesulfonate | O2 + Flavin mononucleotide reduced + Hexanesulfonate -> FMN + H+ + H2O + Sulfite + Hexanal | cytosol | - | WP_038645600.1 | -
FMN dependent monooxygenase  taurine | O2 + Taurine + Flavin mononucleotide reduced -> FMN + H+ + H2O + Sulfite + Aminoacetaldehyde | cytosol | - | WP_038645600.1 | -
FMN dependent monooxygenase  sulfoacetate | O2 + Flavin mononucleotide reduced + Sulfoacetate -> FMN + Glyoxylate + H+ + H2O + Sulfite | cytosol | - | WP_038645600.1 | -
FMN dependent monooxygenase  isethionate | O2 + Flavin mononucleotide reduced + Isethionate -> FMN + Glycolaldehyde + H+ + H2O + Sulfite | cytosol | - | WP_038645600.1 | -

Genes: WP_038645600.1, WP_038649513.1

Subsystem: Phosphate and sulfur